Pathway: Autophagy - other - Diospyros lotus (date-plum)
KEGG pathway dlt04136
Organism: Diospyros lotus (date-plum) (Eukaryotes > Plants > Eudicots > Ebony family)
The steps and any description are KEGG's general ones. This genome's genes are matched to them by orthology.
Only part of this genome's gene assignments is listed here.
Class: Cellular Processes > Transport and catabolism

Autophagy is a degradative pathway for the removal of cytoplasmic materials in eukaryotic cells, and is characterized by the formation of a double-membrane structure called the autophagosome, either in a housekeeping capacity or during stress and senescence. The process of autophagy could be divided into several stages: induction, vesicle nucleation, elongation and closure, and fusion and digestion. Most essential autophagic machineries are conserved throughout eukaryotes (see map04140 for animals and map04138 for fungi). This map is for other eukaryotes including plants and protists, where autophagy related genes (ATGs) play similar roles in the life cycle. However, autophagy has been relatively less studied in lower eukaryotes.

[Interactions and regulation (reference wiring, genes placed by orthology)]
127801836 [MTOR] binds 127788695 [MLST8].
The complex of 127801836 [MTOR] + 127788695 [MLST8] inhibits the complex of 127788560 [ULK2] + 127788154 [ATG13] + 127806591 [ATG11] + 127803595 [ATG101] by phosphorylation.
The complex of 127801836 [MTOR] + 127788695 [MLST8] activates 127788809 [IGBP1].
127788809 [IGBP1] activates 127788583 [PPP2C].
127788583 [PPP2C] inhibits the complex of 127788560 [ULK2] + 127788154 [ATG13] + 127806591 [ATG11] + 127803595 [ATG101] by dephosphorylation.
127788560 [ULK2] activates 127788154 [ATG13].
127788154 [ATG13] binds 127803595 [ATG101] and 127806591 [ATG11].
127806591 [ATG11] binds 127803595 [ATG101].
127809817 [PIK3C3] activates 1-Phosphatidyl-D-myo-inositol by phosphorylation.
127797266 [ATG10L] activates 127795293 [ATG12].
127800026 [ATG5] binds 127795293 [ATG12].
The complex of 127795293 [ATG12] + 127800026 [ATG5] indirectly activates 127786747 [GABARAP] group (127786747 [GABARAP], 127786811 [GABARAP], 127808070 [GABARAP], 127812057 [GABARAP]).
The complex of 127795293 [ATG12] + 127800026 [ATG5] activates 127789576 [ATG3].
127789576 [ATG3] activates 127786747 [GABARAP] group.
127803600 [ATG4] activates 127786747 [GABARAP] group.
127803600 [ATG4] inhibits the complex of 127786747 [GABARAP] group + Phosphatidylethanolamine.
127808163 [ATG7] activates 127795293 [ATG12] and 127786747 [GABARAP] group.

[Genes]
127809817: phosphatidylinositol 3-kinase [K00914; EC 2.7.1.137]
127788583: serine/threonine-protein phosphatase PP2A catalytic subunit [K04382; EC 3.1.3.16]
127801836: serine/threonine-protein kinase mTOR [K07203; EC 2.7.11.1]
127788695: target of rapamycin complex subunit LST8 [K08266]
127788560: serine/threonine-protein kinase ULK2 [K08269; EC 2.7.11.1]
127806591: autophagy-related protein 11 [K08330]
127788154: autophagy-related protein 13a isoform X1 [K08331]
127806200: phosphoinositide-3-kinase, regulatory subunit 4 [K08333; EC 2.7.11.1]
127786468: beclin [K08334]
127795293: ubiquitin-like protein ATG12 [K08336]
127808163: ubiquitin-like modifier-activating enzyme ATG7 [K08337]
127800026: autophagy-related protein 5 [K08339]
127786747: autophagy-related protein 8f isoform X1 [K08341]
127786811: autophagy-related protein 8f [K08341]
127808070: autophagy-related protein 8C-like [K08341]
127812057: autophagy-related protein 8C-like isoform X1 [K08341]
127803600: cysteine protease ATG4-like isoform X1 [K08342; EC 3.4.22.-]
127789576: ubiquitin-like-conjugating enzyme ATG3 [K08343]
127788809: immunoglobulin-binding protein 1 [K17606]
127797266: ubiquitin-like-conjugating enzyme ATG10 [K17888]
127801146: autophagy-related protein 2 [K17906]
127786488: autophagy-related protein 9 [K17907]
127793988: autophagy-related protein 18 [K17908]
127803595: autophagy-related protein 101 [K19730]
